# Vang06g19130 targets

Organism: Vigna angularis
Source: PlantRegMap
Method: promoter motif matches that lie in conserved elements or pass the FunTFBS conservation filter

Targets with a functional binding site (FunTFBS) (71):
Vang02g07070, Vang0069ss00840, Vang04g09700, Vang0658s00060, Vang0411s00100, Vang03g16370, Vang0090s00430, Vang06g12870, Vang0022ss02910, Vang08g01690, Vang0647s00040, Vang03g12950, Vang0229s00360, Vang0052ss00190, Vang03g12930, Vang06g03860, Vang04g02750, Vang10g01060, Vang11g13890, Vang0057ss01270, Vang0069ss01130, Vang0057ss01040, Vang10g04930, Vang06g08490, Vang10g02120,
Vang06g12710, Vang0022ss01780, Vang02g11570, Vang06g23670, Vang06g05740, Vang0145s00550, Vang0064ss00270, Vang01g13100, Vang03g00250, Vang04g08090, Vang0402s00130, Vang0069ss02220, Vang0038s00270, Vang0370s00250, Vang0578s00100, Vang0367s00030, Vang0497s00090, Vang0276s00020, Vang01g10920, Vang09g02740, Vang11g04200, Vang01g15630, Vang0021ss01930, Vang03g07620, Vang0033ss01720,
Vang01g11580, Vang0032ss00820, Vang03g06140, Vang06g15700, Vang06g03940, Vang04g09270, Vang03g06360, Vang06g18070, Vang06g10020, Vang0505s00110, Vang0145s00220, Vang01g00560, Vang06g06350, Vang05g05130, Vang0937s00020, Vang0346s00130, Vang0184s00270, Vang06g14760, Vang06g21140, Vang0039ss01490, Vang0176s00340

Targets with a motif in a conserved element (556):
Vang0002ss00250 Vang0002ss01100 Vang0002ss01120 Vang0002ss01470 Vang0002ss01530 Vang0002ss01550 Vang0002ss01920 Vang0002ss02280 Vang0004ss00290 Vang0004ss00580 Vang0005s00540 Vang0005s00920 Vang0005s01350 Vang0010ss00080 Vang0010ss00430 Vang0010ss00750 Vang0010ss00850 Vang0010ss01040 Vang0010ss01220 Vang0010ss01280 Vang0010ss01970 Vang0010ss02560 Vang0010ss02660 Vang0010ss02700 Vang0010ss02860
Vang0010ss03130 Vang0011ss00310 Vang0013ss00580 Vang0013ss00950 Vang0013ss01250 Vang0016ss00360 Vang0017s00100 Vang0017s00270 Vang0017s00920 Vang0021ss00110 Vang0021ss01100 Vang0021ss01360 Vang0021ss02180 Vang0021ss02400 Vang0022ss00090 Vang0022ss00740 Vang0022ss01590 Vang0022ss01650 Vang0022ss01940 Vang0022ss03030 Vang0022ss03680 Vang0022ss04120 Vang0022ss04420 Vang0022ss04500 Vang0026ss00150
Vang0027ss00290 Vang0027ss00630 Vang0027ss00840 Vang0029ss00180 Vang0029ss00270 Vang0029ss00290 Vang0030ss00300 Vang0030ss00320 Vang0032ss00670 Vang0032ss01190 Vang0032ss01360 Vang0032ss01760 Vang0032ss01770 Vang0032ss01810 Vang0032ss01860 Vang0032ss02020 Vang0032ss02200 Vang0032ss02340 Vang0032ss02420 Vang0032ss02500 Vang0032ss02550 Vang0033ss00280 Vang0033ss01690 Vang0038s00570 Vang0039ss00730
Vang0039ss01000 Vang0039ss01770 Vang0041ss00180 Vang0041ss00350 Vang0041ss00650 Vang0041ss00680 Vang0045ss00670 Vang0045ss00900 Vang0045ss01500 Vang0045ss01590 Vang0045ss01660 Vang0045ss01720 Vang0045ss01810 Vang0051s00160 Vang0051s00250 Vang0051s00300 Vang0051s00400 Vang0052ss00380 Vang0057ss00340 Vang0057ss00630 Vang0057ss01060 Vang0057ss01520 Vang0057ss01830 Vang0057ss02010 Vang0057ss02050
Vang0057ss02130 Vang0057ss02210 Vang0057ss02220 Vang0057ss02230 Vang0058ss00490 Vang0058ss00520 Vang0062ss00550 Vang0063ss01010 Vang0064ss00020 Vang0065s00240 Vang0065s00570 Vang0065ss00220 Vang0065ss00310 Vang0069ss00240 Vang0069ss00300 Vang0069ss00560 Vang0069ss01740 Vang0069ss01760 Vang0069ss01940 Vang0069ss02030 Vang0070s00260 Vang0071ss00590 Vang0071ss00730 Vang0071ss01090 Vang0076s00030
Vang0076s00050 Vang0076s00520 Vang0084s00070 Vang0084s00360 Vang0087s00300 Vang0109s00010 Vang0109s00170 Vang0112s00090 Vang0112s00170 Vang0112s00410 Vang0126s00060 Vang0126s00090 Vang0137s00080 Vang0145s00580 Vang0145s00780 Vang0155s00230 Vang0156s00170 Vang0159s00160 Vang0162s00050 Vang0162s00240 Vang0164s00240 Vang0164s00290 Vang0172s00080 Vang0172s00350 Vang0174s00040
Vang0176s00320 Vang0183s00100 Vang0184s00250 Vang0184s00280 Vang0189s00140 Vang0190s00070 Vang0197s00150 Vang0198s00300 Vang01g00510 Vang01g02320 Vang01g02540 Vang01g03330 Vang01g04240 Vang01g04340 Vang01g06000 Vang01g06880 Vang01g07340 Vang01g07450 Vang01g08030 Vang01g08280 Vang01g08570 Vang01g09410 Vang01g11910 Vang01g12230 Vang01g12530
Vang01g12820 Vang01g13240 Vang01g13500 Vang01g13530 Vang01g16300 Vang01g16440 Vang01g17000 Vang01g17620 Vang01g18220 Vang01g18730 Vang01g19200 Vang0216s00250 Vang0217s00140 Vang0238s00050 Vang0238s00210 Vang0255s00110 Vang0256s00130 Vang0263s00050 Vang0263s00120 Vang0273s00200 Vang0291s00050 Vang0291s00150 Vang0293s00110 Vang02g00010 Vang02g00100
Vang02g00540 Vang02g01060 Vang02g01220 Vang02g01880 Vang02g03050 Vang02g08370 Vang02g08510 Vang02g08680 Vang02g08700 Vang02g09000 Vang02g09740 Vang02g09840 Vang02g10040 Vang02g10400 Vang02g10870 Vang02g11510 Vang02g12510 Vang02g13400 Vang02g13600 Vang02g14330 Vang02g14550 Vang02g14770 Vang02g15390 Vang02g15500 Vang0300s00020
Vang0304s00120 Vang0308s00250 Vang0309s00230 Vang0309s00330 Vang0319s00050 Vang0326s00170 Vang0336s00030 Vang0351s00070 Vang0364s00050 Vang0364s00090 Vang0372s00060 Vang0387s00070 Vang0387s00360 Vang0397s00070 Vang03g00960 Vang03g02090 Vang03g02820 Vang03g02970 Vang03g03020 Vang03g03630 Vang03g03800 Vang03g03950 Vang03g04310 Vang03g05070 Vang03g05180
Vang03g06200 Vang03g06660 Vang03g07030 Vang03g08300 Vang03g08610 Vang03g09390 Vang03g09400 Vang03g10720 Vang03g10810 Vang03g11230 Vang03g12360 Vang03g12610 Vang03g12630 Vang03g12740 Vang03g13230 Vang03g14450 Vang03g15280 Vang03g15500 Vang03g18090 Vang03g18100 Vang0404s00130 Vang0452s00100 Vang0453s00140 Vang0454s00090 Vang0471s00050
Vang0490s00190 Vang04g00270 Vang04g00860 Vang04g01060 Vang04g01660 Vang04g01730 Vang04g01760 Vang04g01840 Vang04g01850 Vang04g02070 Vang04g02340 Vang04g02860 Vang04g03580 Vang04g04120 Vang04g04360 Vang04g05430 Vang04g05450 Vang04g05810 Vang04g05970 Vang04g06240 Vang04g06940 Vang04g07280 Vang04g07880 Vang04g08500 Vang04g09900
Vang04g10470 Vang04g11520 Vang04g12600 Vang04g12730 Vang04g14000 Vang04g15270 Vang04g15290 Vang04g15320 Vang04g15740 Vang04g16470 Vang04g16660 Vang04g16670 Vang04g16760 Vang04g17180 Vang04g17690 Vang04g17950 Vang04g17960 Vang0538s00050 Vang0578s00040 Vang0586s00020 Vang0589s00030 Vang05g00310 Vang05g00420 Vang05g00480 Vang05g01000
Vang05g01870 Vang05g01900 Vang05g02490 Vang05g02560 Vang05g02780 Vang05g03120 Vang05g03200 Vang05g03220 Vang05g03460 Vang05g03660 Vang05g03830 Vang05g03930 Vang05g04090 Vang05g04260 Vang05g04680 Vang05g04810 Vang05g05050 Vang05g05350 Vang05g05400 Vang05g05430 Vang05g05940 Vang05g06750 Vang05g07290 Vang05g07330 Vang05g07780
Vang05g07860 Vang05g08490 Vang05g09300 Vang05g09390 Vang05g09620 Vang05g09730 Vang05g09740 Vang05g10220 Vang05g10360 Vang05g10640 Vang05g10770 Vang0607s00080 Vang0623s00110 Vang0636s00020 Vang0648s00030 Vang0652s00070 Vang0654s00040 Vang0669s00050 Vang0684s00070 Vang0691s00040 Vang0691s00050 Vang06g01160 Vang06g01530 Vang06g01570 Vang06g01580
Vang06g03470 Vang06g04710 Vang06g04830 Vang06g05620 Vang06g05920 Vang06g06100 Vang06g06590 Vang06g06950 Vang06g07330 Vang06g07500 Vang06g07520 Vang06g07580 Vang06g07680 Vang06g08110 Vang06g09850 Vang06g09870 Vang06g09940 Vang06g10190 Vang06g10750 Vang06g10870 Vang06g12270 Vang06g12310 Vang06g13330 Vang06g13640 Vang06g14550
Vang06g15020 Vang06g16410 Vang06g16470 Vang06g16670 Vang06g17730 Vang06g18120 Vang06g18140 Vang06g18340 Vang06g18370 Vang06g19610 Vang06g19910 Vang06g21630 Vang06g22180 Vang06g22260 Vang06g22770 Vang06g22840 Vang06g23400 Vang06g24010 Vang06g24720 Vang06g24790 Vang06g24800 Vang06g25110 Vang06g25340 Vang06g25440 Vang06g25690
Vang06g26000 Vang0730s00020 Vang0776s00010 Vang0776s00060 Vang0779s00020 Vang07g00330 Vang07g00690 Vang07g01160 Vang07g01540 Vang07g01840 Vang07g01990 Vang07g02200 Vang07g03260 Vang07g03500 Vang07g03840 Vang07g04340 Vang07g04730 Vang07g05540 Vang07g06310 Vang07g06870 Vang07g07110 Vang07g07450 Vang07g08340 Vang07g08520 Vang08g00020
Vang08g02520 Vang08g02800 Vang08g02840 Vang08g03810 Vang08g04200 Vang08g04610 Vang08g04760 Vang08g05300 Vang08g05410 Vang08g05890 Vang08g06700 Vang08g06790 Vang0900s00020 Vang0905s00020 Vang0907s00030 Vang0915s00020 Vang0922s00020 Vang0954s00010 Vang09g00520 Vang09g00770 Vang09g01090 Vang09g02470 Vang09g02490 Vang09g03070 Vang09g03410
Vang09g03470 Vang09g03530 Vang09g03550 Vang09g04950 Vang09g05350 Vang09g05660 Vang09g05720 Vang09g07080 Vang09g07520 Vang09g08430 Vang09g08640 Vang09g08730 Vang1097s00010 Vang1097s00020 Vang10g00060 Vang10g00450 Vang10g00960 Vang10g01160 Vang10g01270 Vang10g01760 Vang10g01910 Vang10g01980 Vang10g01990 Vang10g02160 Vang10g02330
Vang10g02350 Vang10g03370 Vang10g03400 Vang10g03720 Vang10g03750 Vang10g03870 Vang10g06270 Vang10g06500 Vang1163s00010 Vang11g00270 Vang11g01360 Vang11g01940 Vang11g02030 Vang11g02060 Vang11g02160 Vang11g02320 Vang11g02990 Vang11g03420 Vang11g03550 Vang11g03600 Vang11g03780 Vang11g04670 Vang11g04740 Vang11g05710 Vang11g05820
Vang11g06000 Vang11g06200 Vang11g06650 Vang11g07200 Vang11g07330 Vang11g08580 Vang11g10120 Vang11g10290 Vang11g10670 Vang11g10900 Vang11g10910 Vang11g11810 Vang11g12670 Vang11g12740 Vang11g12760 Vang11g13060 Vang11g14370 Vang11g14420 Vang11g14850 Vang11g15110 Vang11g16320 Vang11g16780 Vang11g16870 Vang11g16960 Vang11g17080
Vang11g17820 Vang11g18080 Vang11g18260 Vang11g18770 Vang1262s00010 Vang1290s00010
